Organism: Medicago truncatula
Source: MapMan bin assignment (PLAZA 5.0)

Genes assigned to this bin (1):
- Medtr0316s0010

MapMan bin: Protein biosynthesis > organelle machinery > plastidial ribosome > large ribosomal subunit proteome > component psRPL6
Identifier: 17.7.2.1.6
Parent bin: Protein biosynthesis > organelle machinery > plastidial ribosome > large ribosomal subunit proteome
